A KEGG organism pathway
Organism: Moraxella nasovis (Prokaryotes > Bacteria > other Gammaproteobacteria > Moraxella)
Genes are placed on KEGG's reference pathway by orthology. The organism may not use every step.

Interactions and regulation (reference wiring, genes placed by orthology)
Orthophosphate is linked to the complex of pstB + pstA + pstC + pstS (relation type not given).
Nitrate/Nitrite/Cyanate is linked to the complex of LU293_05360 [nrtC] + ntrB + LU293_05370 [nrtA] (relation type not given).
L-Glutamate/L-Aspartate is linked to the complex of LU293_05895 [gltL] + LU293_05885 [gltJ] + LU293_05890 [gltK] + LU293_05880 [gltI] (relation type not given).
Fe3+ is linked to the complex of LU293_08440 [afuC] + LU293_08445 [afuB] + LU293_08450 [afuA] (relation type not given).
L-Cystine is linked to the complex of LU293_05430 [tcyC] + LU293_05435 [tcyB] + LU293_05440 [tcyA] (relation type not given).
Lipoprotein is linked to the complex of lolD + LU293_07645 [lolC_E_F] (relation type not given).
Lipopolysaccharide is linked to the complex of lptB + lptF (relation type not given).
Heme is linked to the complex of LU293_01945 [ccmB] + ccmC (relation type not given).
L-Lysine/L-Arginine/L-Ornithine is linked to the complex of LU293_05465 [putative lysine/arginine/ornithine/histidine/octopine transport system permease protein] + LU293_04700 [putative lysine/arginine/ornithine/histidine/octopine transport system ATP-binding protein] + LU293_05460 [putative lysine/arginine/ornithine/histidine/octopine transport system permease protein] + LU293_04705 [putative lysine/arginine/ornithine/histidine/octopine transport system substrate-binding protein]/LU293_04710 [putative lysine/arginine/ornithine/histidine/octopine transport system substrate-binding protein] (relation type not given).
D-Methionine is linked to the complex of metN + LU293_03685 [metI] + LU293_03680 [metQ] (relation type not given).
Oligopeptide is linked to the complex of oppF + oppD + oppC + oppB + LU293_09050 [oppA] (relation type not given).
Dipeptide/Heme/5-Aminolevulinate is linked to the complex of LU293_08865 [dppF] + LU293_08870 [dppD] + LU293_08875 [dppC] + LU293_08880 [dppB] + LU293_08885 [dppA] (relation type not given).
Zinc cation is linked to the complex of LU293_06155 [znuC] + LU293_06150 [znuB] (relation type not given).
Fe2+/Manganese is linked to the complex of LU293_02445 [sitD] + LU293_02455 [sitC] + LU293_02465 [sitA] (relation type not given).

Genes
LU293_05370: ABC transporter substrate-binding protein [K15576]
ntrB (LU293_05365): nitrate ABC transporter permease [K15577]
LU293_05360: ABC transporter ATP-binding protein [K15578; EC 7.3.2.4]
LU293_08450: extracellular solute-binding protein [K02012]
LU293_08445: iron ABC transporter permease [K02011]
LU293_08440: ABC transporter ATP-binding protein [K02010; EC 7.2.2.7]
pstS (LU293_07755): phosphate ABC transporter substrate-binding protein PstS [K02040]
pstC (LU293_07760): phosphate ABC transporter permease subunit PstC [K02037]
pstA (LU293_07765): phosphate ABC transporter permease PstA [K02038]
pstB (LU293_07770): phosphate ABC transporter ATP-binding protein PstB [K02036; EC 7.3.2.1]
LU293_05880: glutamate/aspartate ABC transporter substrate-binding protein [K10001]
LU293_05890: ABC transporter permease subunit [K10002]
LU293_05885: amino acid ABC transporter permease [K10003]
LU293_05895: amino acid ABC transporter ATP-binding protein [K10004; EC 7.4.2.1]
LU293_05440: transporter substrate-binding domain-containing protein [K02424]
LU293_05435: amino acid ABC transporter permease [K10009]
LU293_05430: amino acid ABC transporter ATP-binding protein [K10010; EC 7.4.2.1]
LU293_04705: transporter substrate-binding domain-containing protein [K23055]
LU293_04710: transporter substrate-binding domain-containing protein [K23055]
LU293_05465: ABC transporter permease subunit [K23056]
LU293_05460: ABC transporter permease [K23057]
LU293_04700: ATP-binding cassette domain-containing protein [K23058; EC 7.4.2.1]
LU293_03680: MetQ/NlpA family lipoprotein [K02073]
LU293_03685: ABC transporter permease [K02072]
metN (LU293_03690): methionine ABC transporter ATP-binding protein MetN [K02071]
LU293_09050: ABC transporter substrate-binding protein [K15580]
oppB (LU293_09045): oligopeptide ABC transporter permease OppB [K15581]
oppC (LU293_09040): oligopeptide ABC transporter permease OppC [K15582]
oppD (LU293_09035): oligopeptide ABC transporter ATP-binding protein OppD [K15583]
oppF (LU293_09030): murein tripeptide/oligopeptide ABC transporter ATP binding protein OppF [K10823]
LU293_08885: ABC transporter substrate-binding protein [K12368]
LU293_08880: ABC transporter permease subunit [K12369]
LU293_08875: ABC transporter permease subunit [K12370]
LU293_08870: ABC transporter ATP-binding protein [K12371]
LU293_08865: dipeptide ABC transporter ATP-binding protein [K12372]
LU293_06150: metal ABC transporter permease [K09816]
LU293_06155: metal ABC transporter ATP-binding protein [K09817; EC 7.2.2.20]
LU293_02465: metal ABC transporter substrate-binding protein [K11604]
LU293_02455: metal ABC transporter permease [K11605]
LU293_02445: metal ABC transporter permease [K11606]
LU293_07645: lipoprotein-releasing ABC transporter permease subunit [K09808]
lolD (LU293_07650): lipoprotein-releasing ABC transporter ATP-binding protein LolD [K09810; EC 7.6.2.-]
ccmC (LU293_03665): heme ABC transporter permease CcmC [K02195]
LU293_01945: heme exporter protein CcmB [K02194]
lptF (LU293_04575): LPS export ABC transporter permease LptF [K07091]
lptB (LU293_08700): LPS export ABC transporter ATP-binding protein [K06861; EC 7.5.2.5]
msbA (LU293_00650): lipid A export permease/ATP-binding protein MsbA [K11085; EC 7.5.2.6]
LU293_04975: ABC transporter ATP-binding protein/permease [K18893]
LU293_02220: peptidase domain-containing ABC transporter [K12541]
LU293_07465: MacB family efflux pump subunit [K05685; EC 7.6.2.-]
LU293_07445: ABC transporter ATP-binding protein/permease [K02471]

The pathway described above: ABC transporters - Moraxella nasovis
KEGG pathway mns02010
Class: Environmental Information Processing > Membrane transport
